Pentose and glucuronate interconversion in Halobacillus trueperi

Class: Carbohydrate metabolism. Proteins placed by automatic annotation (unreviewed entries).

Member: mannonate dehydratase (EC 4.2.1.8). Genes: uxuA (DYE48_06115, A0A3E0JBJ4)
  D-mannonate = 2-dehydro-3-deoxy-D-gluconate + H2O [RHEA:20097]
Member: glucuronate isomerase (EC 5.3.1.12). Genes: uxaC (DYE48_06120, A0A3E0JBJ7)
  aldehydo-D-galacturonate = keto-D-tagaturonate [RHEA:27702]
  D-glucuronate = D-fructuronate [RHEA:13049]
